Organism: Anaerotalea alkaliphila. Proteins placed by automatic annotation (unreviewed entries).

Sub-pathway: (S)-dihydroorotate from bicarbonate
Step 1 of 3: carbamoyl-phosphate synthase (glutamine-hydrolyzing) (EC 6.3.5.5); glutaminase (EC 3.5.1.2). Genes: carA (GXN74_10575, A0A7X5HWZ5), carA (GXN74_04020, A0A7X5KMG0)
  hydrogencarbonate + L-glutamine + 2 ATP + H2O = carbamoyl phosphate + L-glutamate + 2 ADP + phosphate + 2 H(+) [RHEA:18633]
  L-glutamine + H2O = L-glutamate + NH4(+) [RHEA:15889]
Step 1 of 3: carbamoyl-phosphate synthase (glutamine-hydrolyzing) (EC 6.3.5.5); carbamoyl-phosphate synthase (ammonia) (EC 6.3.4.16). Genes: carB (GXN74_04015, A0A7X5HUK0), carB (GXN74_06795, A0A7X5HVJ1), carB (GXN74_10580, A0A7X5HX98)
  hydrogencarbonate + L-glutamine + 2 ATP + H2O = carbamoyl phosphate + L-glutamate + 2 ADP + phosphate + 2 H(+) [RHEA:18633]
  hydrogencarbonate + NH4(+) + 2 ATP = carbamoyl phosphate + 2 ADP + phosphate + 2 H(+) [RHEA:18029]
Step 2 of 3: aspartate carbamoyltransferase (EC 2.1.3.2). Genes: pyrB (GXN74_09275, A0A7X5HWH4), pyrB (GXN74_06615, A0A7X5KP25)
  carbamoyl phosphate + L-aspartate = N-carbamoyl-L-aspartate + phosphate + H(+) [RHEA:20013]
Step 3 of 3: dihydroorotase (EC 3.5.2.3). Genes: pyrC (GXN74_09270, A0A7X5HWG2), pyrC (GXN74_10565, A0A7X5HX15)
  (S)-dihydroorotate + H2O = N-carbamoyl-L-aspartate + H(+) [RHEA:24296]

Sub-pathway: orotate from (S)-dihydroorotate (NAD(+) route)
Step 1 of 1: dihydroorotate dehydrogenase (NAD(+)) (EC 1.3.1.14). Genes: pyrD (GXN74_10590, A0A7X5HWY7)
  (S)-dihydroorotate + NAD(+) = orotate + NADH + H(+) [RHEA:13513]
  (S)-dihydroorotate + A = orotate + AH2 [RHEA:18073]

Sub-pathway: UMP from orotate
Step 1 of 2: orotate phosphoribosyltransferase (EC 2.4.2.10). Genes: pyrE (GXN74_10595, A0A7X5KNM9)
  orotidine 5'-phosphate + diphosphate = orotate + 5-phospho-alpha-D-ribose 1-diphosphate [RHEA:10380]
Step 2 of 2: orotidine-5'-phosphate decarboxylase (EC 4.1.1.23). Genes: pyrF (GXN74_10570, A0A7X5HWX5)
  orotidine 5'-phosphate + H(+) = UMP + CO2 [RHEA:11596]

Not placed at a step:
Other members. Genes: pyrK (GXN74_10585, A0A7X5HX00)

Pathway: UMP biosynthesis via de novo pathway (pyrimidine metabolism) in Anaerotalea alkaliphila.
